MapMan bin: Cell cycle organisation > DNA replication > preinitiation > origin recognition complex > component ORC3
Species: Glycine max
Database: MapMan bin assignment (PLAZA 5.0)
Identifier: 13.2.1.1.3
Parent bin: Cell cycle organisation > DNA replication > preinitiation > origin recognition complex

Genes assigned to this bin (1):
- LOC100780646 (origin of replication complex subunit 3)
